Menaquinone biosynthesis in Aeromonas dhakensis

Class: Quinol/quinone metabolism. Proteins placed by automatic annotation (unreviewed entries).

Sub-pathway: menaquinol from 1,4-dihydroxy-2-naphthoate
Step 1 of 2: 1,4-dihydroxy-2-naphthoate polyprenyltransferase (EC 2.5.1.74). Genes: menA (HMPREF1171_04027, K1JD48)
  an all-trans-polyprenyl diphosphate + 1,4-dihydroxy-2-naphthoate + H(+) = a 2-demethylmenaquinol + CO2 + diphosphate [RHEA:26478]
Step 2 of 2: demethylmenaquinone methyltransferase (EC 2.1.1.163); 2-methoxy-6-polyprenyl-1,4-benzoquinol methylase (EC 2.1.1.201). Genes: ubiE (HMPREF1171_03584, K1J7J2)
  a 2-demethylmenaquinol + S-adenosyl-L-methionine = a menaquinol + S-adenosyl-L-homocysteine + H(+) [RHEA:42640]
  a 2-methoxy-6-(all-trans-polyprenyl)benzene-1,4-diol + S-adenosyl-L-methionine = a 5-methoxy-2-methyl-3-(all-trans-polyprenyl)benzene-1,4-diol + S-adenosyl-L-homocysteine + H(+) [RHEA:28286]

Not placed at a step:
Member: o-succinylbenzoate synthase (EC 4.2.1.113). Genes: menC (HMPREF1171_04022, K1JD40)
  (1R,6R)-6-hydroxy-2-succinyl-cyclohexa-2,4-diene-1-carboxylate = 2-succinylbenzoate + H2O [RHEA:10196]
Member: isochorismate synthase (EC 5.4.4.2). Genes: menF (HMPREF1171_04026, K1J5V1)
  chorismate = isochorismate [RHEA:18985]
Member: 2-succinyl-5-enolpyruvyl-6-hydroxy-3-cyclohexene-1-carboxylic-acid synthase (EC 2.2.1.9). Genes: menD (HMPREF1171_04025, K1J2G7)
  isochorismate + 2-oxoglutarate + H(+) = 5-enolpyruvoyl-6-hydroxy-2-succinyl-cyclohex-3-ene-1-carboxylate + CO2 [RHEA:25593]
Member: 2-succinyl-6-hydroxy-2,4-cyclohexadiene-1-carboxylate synthase (EC 4.2.99.20). Genes: menH (HMPREF1171_04024, K1K1L0)
  5-enolpyruvoyl-6-hydroxy-2-succinyl-cyclohex-3-ene-1-carboxylate = (1R,6R)-6-hydroxy-2-succinyl-cyclohexa-2,4-diene-1-carboxylate + pyruvate [RHEA:25597]
Member: 1,4-dihydroxy-2-naphthoyl-CoA synthase (EC 4.1.3.36). Genes: menB (HMPREF1171_04023, K1JGP6)
  2-succinylbenzoyl-CoA + H(+) = 1,4-dihydroxy-2-naphthoyl-CoA + H2O [RHEA:26562]
